Lipid IV(A) biosynthesis in Campylobacter aviculae

Class: Glycolipid biosynthesis. Proteins placed by automatic annotation (unreviewed entries).

Sub-pathway: lipid IV(A) from (3R)-3-hydroxytetradecanoyl-[acyl-carrier-protein] and UDP-N-acetyl-alpha-D-glucosamine
Step 1 of 6: acyl-[acyl-carrier-protein]--UDP-N-acetylglucosamine O-acyltransferase (EC 2.3.1.129). Genes: lpxA (CQA76_02600, A0A4U7BKK1)
  a (3R)-hydroxyacyl-[ACP] + UDP-N-acetyl-alpha-D-glucosamine = a UDP-3-O-[(3R)-3-hydroxyacyl]-N-acetyl-alpha-D-glucosamine + holo-[ACP] [RHEA:67812]
Step 2 of 6: UDP-3-O-acyl-N-acetylglucosamine deacetylase (EC 3.5.1.108). Genes: lpxC (CQA76_07010, A0A4U7BQ28)
  a UDP-3-O-[(3R)-3-hydroxyacyl]-N-acetyl-alpha-D-glucosamine + H2O = a UDP-3-O-[(3R)-3-hydroxyacyl]-alpha-D-glucosamine + acetate [RHEA:67816]
Step 6 of 6: tetraacyldisaccharide 4'-kinase (EC 2.7.1.130). Genes: lpxK (CQA76_03890, A0A4U7BQ61)
  a lipid A disaccharide + ATP = a lipid IVA + ADP + H(+) [RHEA:67840]
